Polyketide sugar unit biosynthesis - Svornostia abyssi
KEGG pathway pbaj00523
Organism: Svornostia abyssi (Prokaryotes > Bacteria > Actinomycetota > Svornostia)
The steps and any description are KEGG's general ones. This genome's genes are matched to them by orthology.
Class: Metabolism > Metabolism of terpenoids and polyketides

[dTDP-L-Rha biosynthesis, Glc-1P => dTDP-L-Rha (module M00793, complete in this genome)]
1) D-Glucose 1-phosphate => dTDP-glucose. dTTP + D-Glucose 1-phosphate <=> Diphosphate + dTDP-glucose (R02328, EC 2.7.7.24). Catalysed by glucose-1-phosphate thymidylyltransferase: LRS13_01880.
2) dTDP-glucose => dTDP-4-oxo-6-deoxy-D-glucose. dTDP-glucose <=> dTDP-4-oxo-6-deoxy-D-glucose + H2O (R06513, EC 4.2.1.46). Catalysed by dTDP-glucose 4,6-dehydratase: LRS13_01070, rfbB (LRS13_01890).
3) dTDP-4-oxo-6-deoxy-D-glucose <=> dTDP-4-dehydro-beta-L-rhamnose (R06514, EC 5.1.3.13). Catalysed by dTDP-4-dehydrorhamnose 3,5-epimerase: rfbC (LRS13_00860), LRS13_14820.
4) dTDP-4-dehydro-beta-L-rhamnose => dTDP-L-rhamnose. dTDP-L-rhamnose + NADP+ <=> dTDP-4-dehydro-beta-L-rhamnose + NADPH + H+ (R02777, EC 1.1.1.133). Catalysed by dTDP-4-dehydrorhamnose reductase: rfbD (LRS13_01885).

[Modules complete in this genome]
* dTDP-L-Rha biosynthesis, Glc-1P => dTDP-L-Rha (M00793)
